Biosynthesis of vancomycin group antibiotics - Chitinophaga oryzae
KEGG pathway coy01055
Organism: Chitinophaga oryzae (Prokaryotes > Bacteria > Bacteroidota > Chitinophaga)
Projected from a reference pathway through KEGG orthologs, so not all of it need apply to this organism.
Class: Metabolism > Metabolism of terpenoids and polyketides

Reactions:
* dTDP-glucose => dTDP-4-oxo-6-deoxy-D-glucose. dTDP-glucose <=> dTDP-4-oxo-6-deoxy-D-glucose + H2O (R06513, EC 4.2.1.46). Catalysed by dTDP-glucose 4,6-dehydratase: HF329_21555, rfbB (HF329_21560).
* 3,5-Dihydroxyphenylglyoxylate => 3,5-Dihydroxy-phenylglycine. 3,5-Dihydroxy-phenylglycine + 2-Oxoglutarate <=> 3,5-Dihydroxyphenylglyoxylate + L-Glutamate (R06634, EC 2.6.1.103). Catalysed by (S)-3,5-dihydroxyphenylglycine transaminase: HF329_09890.
* L-Tyrosine + 4-Hydroxyphenylglyoxylate => 3-(4-Hydroxyphenyl)pyruvate + L-4-Hydroxyphenylglycine. 4-Hydroxyphenylglyoxylate + L-Tyrosine <=> L-4-Hydroxyphenylglycine + 3-(4-Hydroxyphenyl)pyruvate (R06626, EC 2.6.1.103). Catalysed by (S)-3,5-dihydroxyphenylglycine transaminase: HF329_09890.
